A KEGG organism pathway
Organism: Francisella marina (Prokaryotes > Bacteria > other Gammaproteobacteria > Francisella)
Projected from a reference pathway through KEGG orthologs, so not all of it need apply to this organism.

Reactions:
- 1D-myo-Inositol 3-phosphate => myo-Inositol. 1D-myo-Inositol 3-phosphate + H2O <=> myo-Inositol + Orthophosphate (R01187, EC 3.1.3.25). Catalysed by myo-inositol-1(or 4)-monophosphatase: F0R74_05515.
- Inositol 1-phosphate => myo-Inositol. Inositol 1-phosphate + H2O <=> myo-Inositol + Orthophosphate (R01185, EC 3.1.3.25). Catalysed by myo-inositol-1(or 4)-monophosphatase: F0R74_05515.
- 3-Oxopropanoate => Acetyl-CoA. 3-Oxopropanoate + CoA + NAD+ <=> Acetyl-CoA + CO2 + NADH + H+ (R00705, EC 1.2.1.18, 1.2.1.27). Catalysed by malonate-semialdehyde dehydrogenase (acetylating) / methylmalonate-semialdehyde dehydrogenase: mmsA (F0R74_01745).
- 3-Oxopropanoate => Acetyl-CoA. 3-Oxopropanoate + CoA + NADP+ <=> Acetyl-CoA + CO2 + NADPH + H+ (R00706, EC 1.2.1.18). Catalysed by malonate-semialdehyde dehydrogenase (acetylating) / methylmalonate-semialdehyde dehydrogenase: mmsA.
- Glycerone phosphate => D-Glyceraldehyde 3-phosphate. D-Glyceraldehyde 3-phosphate <=> Glycerone phosphate (R01015, EC 5.3.1.1). Catalysed by triosephosphate isomerase (TIM): F0R74_07510.
- myo-Inositol => D-Glucuronate. myo-Inositol + Oxygen <=> D-Glucuronate + H2O (R01184, EC 1.13.99.1). Catalysed by inositol oxygenase: F0R74_03120.
- myo-Inositol 4-phosphate => myo-Inositol. myo-Inositol 4-phosphate + H2O <=> myo-Inositol + Orthophosphate (R01186, EC 3.1.3.25). Catalysed by myo-inositol-1(or 4)-monophosphatase: F0R74_05515.

Name of this pathway: Inositol phosphate metabolism - Francisella marina
KEGG pathway fmi00562
Class: Metabolism > Carbohydrate metabolism
